DNA damage response > homologous recombination repair (HR) > Smc5-Smc6 complex > NSE1-NSE3-NSE4 subcomplex
Davidia involucrata, MapMan bin assignment (PLAZA 5.0)

Identifier: 14.3.6.2
Parent bin: DNA damage response > homologous recombination repair (HR) > Smc5-Smc6 complex
Child terms with annotated genes: DNA damage response > homologous recombination repair (HR) > Smc5-Smc6 complex > NSE1-NSE3-NSE4 subcomplex > Kleisin-like bridging component NSE4 (5); DNA damage response > homologous recombination repair (HR) > Smc5-Smc6 complex > NSE1-NSE3-NSE4 subcomplex > ubiquitin ligase component NSE1 (2); DNA damage response > homologous recombination repair (HR) > Smc5-Smc6 complex > NSE1-NSE3-NSE4 subcomplex > component NSE3 (1)

DNA damage response > homologous recombination repair (HR) > Smc5-Smc6 complex > NSE1-NSE3-NSE4 subcomplex > Kleisin-like bridging component NSE4 (5):
- Dinv08063
- Dinv14289
- Dinv24570
- Dinv24650
- Dinv33844

DNA damage response > homologous recombination repair (HR) > Smc5-Smc6 complex > NSE1-NSE3-NSE4 subcomplex > ubiquitin ligase component NSE1 (2):
- Dinv36333
- Dinv09746

DNA damage response > homologous recombination repair (HR) > Smc5-Smc6 complex > NSE1-NSE3-NSE4 subcomplex > component NSE3 (1):
- Dinv32268
